Organism: Colletotrichum sojae. Proteins placed by automatic annotation (unreviewed entries).

Sub-pathway: D-glyceraldehyde 3-phosphate and glycerone phosphate from D-glucose
Step 1 of 4: hexokinase (EC 2.7.1.1). Genes: CSOJ01_04322 (A0A8H6MZG5)
  a D-hexose + ATP = a D-hexose 6-phosphate + ADP + H(+) [RHEA:22740]
  D-fructose + ATP = D-fructose 6-phosphate + ADP + H(+) [RHEA:16125]
Step 2 of 4: glucose-6-phosphate isomerase (EC 5.3.1.9). Genes: pgi (CSOJ01_03587, A0A8H6JLB3)
  alpha-D-glucose 6-phosphate = beta-D-fructose 6-phosphate [RHEA:11816]
Step 3 of 4: 6-phosphofructokinase (EC 2.7.1.11). Genes: CSOJ01_06893 (A0A8H6JAJ1)
  beta-D-fructose 6-phosphate + ATP = beta-D-fructose 1,6-bisphosphate + ADP + H(+) [RHEA:16109]
Step 4 of 4: fructose-bisphosphate aldolase (EC 4.1.2.13). Genes: CSOJ01_11895 (A0A8H6IWW7), CSOJ01_10948 (A0A8H6IYS1), CSOJ01_11210 (A0A8H6IYV7), CSOJ01_06631 (A0A8H6JBC4), CSOJ01_05540 (A0A8H6JEV9), CSOJ01_02660 (A0A8H6N2B5)
  beta-D-fructose 1,6-bisphosphate = D-glyceraldehyde 3-phosphate + dihydroxyacetone phosphate [RHEA:14729]

Sub-pathway: D-glyceraldehyde 3-phosphate from glycerone phosphate
Step 1 of 1: triose-phosphate isomerase (EC 5.3.1.1). Genes: CSOJ01_06594 (A0A8H6JBQ8), CSOJ01_11152 (A0A8H6MP35)
  D-glyceraldehyde 3-phosphate = dihydroxyacetone phosphate [RHEA:18585]

Sub-pathway: pyruvate from D-glyceraldehyde 3-phosphate
Step 1 of 5: glyceraldehyde-3-phosphate dehydrogenase (phosphorylating) (EC 1.2.1.12); glyceraldehyde-3-phosphate dehydrogenase (NAD(P)(+)) (phosphorylating) (EC 1.2.1.59). Genes: CSOJ01_01102 (A0A8H6JVC9)
  D-glyceraldehyde 3-phosphate + phosphate + NAD(+) = (2R)-3-phospho-glyceroyl phosphate + NADH + H(+) [RHEA:10300]
Step 3 of 5: phosphoglycerate mutase (2,3-diphosphoglycerate-dependent) (EC 5.4.2.11); phosphoglycerate mutase (2,3-diphosphoglycerate-independent) (EC 5.4.2.12). Genes: CSOJ01_13116 (A0A8H6ITB0)
  (2R)-2-phosphoglycerate = (2R)-3-phosphoglycerate [RHEA:15901]
Step 5 of 5: pyruvate kinase (EC 2.7.1.40). Genes: CSOJ01_10431 (A0A8H6J0Y5)
  pyruvate + ATP = phosphoenolpyruvate + ADP + H(+) [RHEA:18157]

Not placed at a step:
Other members. Genes: CSOJ01_09039 (A0A8H6J4P7), CSOJ01_06040 (A0A8H6JDN7), CSOJ01_05619 (A0A8H6JFK9), CSOJ01_09999 (A0A8H6MQR9), CSOJ01_04422 (A0A8H6MYM6)

Pathway: glycolysis (carbohydrate degradation) in Colletotrichum sojae.
